Tetrahydrofolate interconversion in Dictyoglomus turgidum DSM 6724

Class: One-carbon metabolism. Proteins placed by automatic annotation (unreviewed entries).

Member: methylenetetrahydrofolate reductase (NADH) (EC 1.5.1.54); methylenetetrahydrofolate reductase [NAD(P)H] (EC 1.5.1.20). Genes: Dtur_1634 (B8E333)
  (6S)-5-methyl-5,6,7,8-tetrahydrofolate + NAD(+) = (6R)-5,10-methylene-5,6,7,8-tetrahydrofolate + NADH + H(+) [RHEA:19821]
Member: formate--tetrahydrofolate ligase (EC 6.3.4.3). Genes: fhs (Dtur_1637, B8E336)
  (6S)-5,6,7,8-tetrahydrofolate + formate + ATP = (6R)-10-formyltetrahydrofolate + ADP + phosphate [RHEA:20221]
